One subsystem of AGORA2 Brevibacillus agri BAB 2500, a genome-scale metabolic model of Brevibacillus agri BAB 2500, version 2.01: 6 reactions and 30 genes.

1. 3, 4-Dihydroxyphenylethyleneglycol:NAD+ Oxidoreductase, EC 1.1.1.1
   3,4-Dihydroxymandelaldehyde + H+ + NADH <=> 3,4-Dihydroxyphenylethyleneglycol + NAD+  (cytosol)
   Genes: g.25856.CDS.252 or g.25856.CDS.1120 or g.25856.CDS.681 or g.25856.CDS.1828 or g.25856.CDS.1414 or g.25856.CDS.2869 or g.25856.CDS.226 or g.25856.CDS.1876 or g.25856.CDS.3205

2. prephenate dehydrogenase, EC 1.3.1.12
   NAD+ + Prephenate => 3-(4-hydroxyphenyl)pyruvate + CO2 + NADH  (cytosol)
   Genes: 1246477.3.2603_15.peg

3. 4-Hydroxyphenylpyruvate:Oxygen Oxidoreductase, EC 1.13.11.27
   3-(4-hydroxyphenyl)pyruvate + O2 => CO2 + homogentisate  (cytosol)
   Genes: ((g.25856.CDS.4624)) or ((g.25856.CDS.4624))

4. Homogentisate:Oxygen 1, 2-Oxidoreductase (Decyclizing), EC 1.13.11.5
   homogentisate + O2 => 4-maleylacetoacetate + H+  (cytosol)
   Genes: g.25856.CDS.4927

5. Tyrosine Transaminase, EC 2.6.1.1, 2.6.1.5, 2.6.1.57, 2.6.1.9
   2-Oxoglutarate + L-tyrosine <=> 3-(4-hydroxyphenyl)pyruvate + L-glutamate  (cytosol)
   Genes: 1246477.3.1135_21.peg or 1246477.3.1205_21.peg or 1246477.3.1567_21.peg or 1246477.3.2279_21.peg or 1246477.3.2604_17_20.peg or 1246477.3.2604_17_20.peg or 1246477.3.2747_21.peg or 1246477.3.2748_21.peg or 1246477.3.2798_21.peg or 1246477.3.3079_21.peg or 1246477.3.3916_21.peg or 1246477.3.4307_21.peg or 1246477.3.490_21.peg or 1246477.3.5127_21.peg or 1246477.3.53_21.peg or 1246477.3.846_21.peg or 1246477.3.909_21.peg or 1246477.3.942_20.peg

6. PrephenateNADP+ oxidoreductase(decarboxylating), EC 1.3.1.13
   NADP+ + Prephenate => 3-(4-hydroxyphenyl)pyruvate + CO2 + NADPH  (cytosol)
   Genes: g.25856.CDS.2699

Genes: g.25856.CDS.252, g.25856.CDS.1120, g.25856.CDS.681, g.25856.CDS.1828, g.25856.CDS.1414, g.25856.CDS.2869, g.25856.CDS.226, g.25856.CDS.1876, g.25856.CDS.3205, g.25856.CDS.4624, g.25856.CDS.4927, 1246477.3.2603_15.peg, g.25856.CDS.2699, 1246477.3.1135_21.peg, 1246477.3.1205_21.peg, 1246477.3.1567_21.peg, 1246477.3.2279_21.peg, 1246477.3.2604_17_20.peg, 1246477.3.2747_21.peg, 1246477.3.2748_21.peg, 1246477.3.2798_21.peg, 1246477.3.3079_21.peg, 1246477.3.3916_21.peg, 1246477.3.4307_21.peg, 1246477.3.490_21.peg, 1246477.3.5127_21.peg, 1246477.3.53_21.peg, 1246477.3.846_21.peg, 1246477.3.909_21.peg, 1246477.3.942_20.peg

Subsystem: Tyrosine metabolism